A KEGG organism pathway
Organism: Lacticaseibacillus rhamnosus GG (Prokaryotes > Bacteria > Bacilli > Lacticaseibacillus)
Derived from the reference map by orthology, which does not show that the pathway is active here.

## Genes
LRHM_tRNA10: tRNA-Met [K14230]
LRHM_tRNA11: tRNA-Met [K14230]
LRHM_tRNA12: tRNA-Met [K14230]
LRHM_tRNA19: tRNA-Met [K14230]
LRHM_1541: chaperone protein DnaK [K04043]
LRHM_2152: chaperonin GroEL [K04077; EC 5.6.1.7]

Name of this pathway: Integrated stress response (ISR) signaling pathway - Lacticaseibacillus rhamnosus GG
KEGG pathway lrg04156
Class: Cellular Processes > Cell growth and death
